EMBL GEMs Thermoactinospora rubra YIM 77501: Histidine metabolism
Organism: Thermoactinospora rubra YIM 77501
16 reactions and 21 genes.
The model file names no subsystems; reactions are grouped by the subsystem or pathway that their identifiers have in BiGG, VMH, KEGG or MetaCyc, so a group may be only a fragment of its pathway.

1. Allantoate amidinohydrolase  reversible (ALLTAHr), EC 3.5.3.4
   Allantoate + H2O ⇌ (-)-Ureidoglycolate + Urea  (cytosol)
   Genes: WP_084956780.1 or WP_084961483.1

2. Phosphoribosylpyrophosphate synthetase (PRPPS), EC 2.7.6.1
   ATP + Alpha-D-Ribose 5-phosphate ⇌ AMP + H+ + 5-Phospho-alpha-D-ribose 1-diphosphate  (cytosol)
   Genes: WP_084957094.1 or WP_084964670.1

3. ATP phosphoribosyltransferase (ATPPRT), EC 2.4.2.17
   ATP + 5-Phospho-alpha-D-ribose 1-diphosphate → Diphosphate + 1-(5-Phosphoribosyl)-ATP  (cytosol)
   Genes: WP_084958251.1

4. Phosphoribosyl-ATP pyrophosphatase (PRATPP), EC 3.6.1.31
   H2O + 1-(5-Phosphoribosyl)-ATP → H+ + Diphosphate + 1-(5-Phosphoribosyl)-AMP  (cytosol)
   Genes: WP_084958250.1

5. Phosphoribosyl-AMP cyclohydrolase (PRAMPC), EC 3.5.4.19
   H2O + 1-(5-Phosphoribosyl)-AMP → 1-(5-Phosphoribosyl)-5-[(5-phosphoribosylamino)methylideneamino]imidazole-4-carboxamide  (cytosol)
   Genes: WP_084956565.1

6. 1-(5-phosphoribosyl)-5-[(5-phosphoribosylamino)methylideneamino)imidazole-4-carboxamide isomerase (PRMICI), EC 5.3.1.16
   1-(5-Phosphoribosyl)-5-[(5-phosphoribosylamino)methylideneamino]imidazole-4-carboxamide ⇌ 5-[(5-phospho-1-deoxyribulos-1-ylamino)methylideneamino]-1-(5-phosphoribosyl)imidazole-4-carboxamide  (cytosol)
   Genes: WP_084956583.1

7. Imidazole-glycerol-3-phosphate synthase (IG3PS), EC 4.1.3.-
   L-Glutamine + 5-[(5-phospho-1-deoxyribulos-1-ylamino)methylideneamino]-1-(5-phosphoribosyl)imidazole-4-carboxamide → 5-Amino-1-(5-Phospho-D-ribosyl)imidazole-4-carboxamide + D-erythro-1-(Imidazol-4-yl)glycerol 3-phosphate + L-Glutamate + H+  (cytosol)
   Genes: WP_084956579.1

8. Imidazoleglycerol-phosphate dehydratase (IGPDH), EC 4.2.1.19
   D-erythro-1-(Imidazol-4-yl)glycerol 3-phosphate → H2O + 3-(Imidazol-4-yl)-2-oxopropyl phosphate  (cytosol)
   Genes: WP_084956589.1

9. Histidinol-phosphate transaminase (HSTPT), EC 2.6.1.9
   L-Glutamate + 3-(Imidazol-4-yl)-2-oxopropyl phosphate → 2-Oxoglutarate + L-Histidinol phosphate  (cytosol)
   Genes: WP_084955688.1 or WP_084956592.1 or WP_084965726.1

10. Histidinol-phosphatase (HISTP), EC 3.1.3.15
   H2O + L-Histidinol phosphate → L-Histidinol + Phosphate  (cytosol)
   Genes: WP_084956481.1

11. Histidinol dehydrogenase (HISTD), EC 1.1.1.23
   H2O + L-Histidinol + 2 Nicotinamide adenine dinucleotide → 3 H+ + L-Histidine + 2 Nicotinamide adenine dinucleotide - reduced  (cytosol)
   Genes: WP_084956593.1

12. Histidase r (HISDr), EC 4.3.1.3
   L-Histidine → Ammonium + Urocanate  (cytosol)
   Genes: WP_084958016.1 or WP_084960146.1

13. Urocanase (URCN), EC 4.2.1.49
   H2O + Urocanate → 4-Imidazolone-5-propanoate  (cytosol)
   Genes: WP_084961493.1

14. Imidazolonepropionase (IZPN), EC 3.5.2.7
   H2O + 4-Imidazolone-5-propanoate → H+ + N-Formimidoyl-L-glutamate  (cytosol)
   Genes: WP_084961479.1 or WP_084965023.1

15. FORGLUIH, EC 3.5.3.13
   2 H+ + H2O + N-Formimidoyl-L-glutamate → Ammonia + N-Formyl-L-glutamate  (cytosol)
   Genes: WP_084961481.1

16. N-Formyl-L-glutamate amidohydrolase (NFORGLUAH), EC 3.5.1.68
   H2O + N-Formyl-L-glutamate → Formate + L-Glutamate + 2 H+  (cytosol)